A KEGG organism pathway
Organism: Pelagibacterium flavum (Prokaryotes > Bacteria > Alphaproteobacteria > Pelagibacterium)
Projected from a reference pathway through KEGG orthologs, so not all of it need apply to this organism.

[Reactions]
- L-Tyrosine => L-Tyrosyl-tRNA(Tyr). ATP + L-Tyrosine + tRNA(Tyr) <=> AMP + Diphosphate + L-Tyrosyl-tRNA(Tyr) (R02918, EC 6.1.1.1). Catalysed by tyrosyl-tRNA synthetase: tyrS (OF122_10020).
- L-Alanine => L-Alanyl-tRNA. ATP + L-Alanine + tRNA(Ala) <=> AMP + Diphosphate + L-Alanyl-tRNA (R03038, EC 6.1.1.7). Catalysed by alanyl-tRNA synthetase: alaS (OF122_08450).
- L-Arginine => L-Arginyl-tRNA(Arg). ATP + L-Arginine + tRNA(Arg) <=> AMP + Diphosphate + L-Arginyl-tRNA(Arg) (R03646, EC 6.1.1.19). Catalysed by arginyl-tRNA synthetase: argS (OF122_10315).
- L-Asparaginyl-tRNA(Asn) => L-Aspartyl-tRNA(Asn). L-Asparaginyl-tRNA(Asn) + L-Glutamate + Orthophosphate + ADP <=> L-Aspartyl-tRNA(Asn) + L-Glutamine + ATP + H2O (R04212, EC 6.3.5.6). Catalysed by aspartyl-tRNA(Asn)/glutamyl-tRNA(Gln) amidotransferase subunit A: OF122_01835, gatA (OF122_09740), OF122_18595; aspartyl-tRNA(Asn)/glutamyl-tRNA(Gln) amidotransferase subunit B: gatB (OF122_09775); aspartyl-tRNA(Asn)/glutamyl-tRNA(Gln) amidotransferase subunit C: gatC (OF122_09730).
- L-Cysteine => L-Cysteinyl-tRNA(Cys). ATP + L-Cysteine + tRNA(Cys) <=> AMP + Diphosphate + L-Cysteinyl-tRNA(Cys) (R03650, EC 6.1.1.16). Catalysed by cysteinyl-tRNA synthetase: cysS (OF122_14465); cysteinyl-tRNA synthetase, unknown class: OF122_04080.
- Glutaminyl-tRNA => L-Glutamyl-tRNA(Gln). Glutaminyl-tRNA + L-Glutamate + Orthophosphate + ADP <=> L-Glutamyl-tRNA(Gln) + L-Glutamine + ATP + H2O (R03905, EC 6.3.5.7). Catalysed by aspartyl-tRNA(Asn)/glutamyl-tRNA(Gln) amidotransferase subunit A: OF122_01835, gatA, OF122_18595; aspartyl-tRNA(Asn)/glutamyl-tRNA(Gln) amidotransferase subunit B: gatB; aspartyl-tRNA(Asn)/glutamyl-tRNA(Gln) amidotransferase subunit C: gatC.
- Glycine => Glycyl-tRNA(Gly). ATP + Glycine + tRNA(Gly) <=> AMP + Diphosphate + Glycyl-tRNA(Gly) (R03654, EC 6.1.1.14). Catalysed by glycyl-tRNA synthetase alpha chain: OF122_15675; glycyl-tRNA synthetase beta chain: glyS (OF122_15635).
- L-Histidine => L-Histidyl-tRNA(His). ATP + L-Histidine + tRNA(His) <=> AMP + Diphosphate + L-Histidyl-tRNA(His) (R03655, EC 6.1.1.21). Catalysed by histidyl-tRNA synthetase: hisS (OF122_16120).
- L-Isoleucine => L-Isoleucyl-tRNA(Ile). ATP + L-Isoleucine + tRNA(Ile) <=> AMP + Diphosphate + L-Isoleucyl-tRNA(Ile) (R03656, EC 6.1.1.5). Catalysed by isoleucyl-tRNA synthetase: ileS (OF122_16050).
- L-Leucine => L-Leucyl-tRNA. ATP + L-Leucine + tRNA(Leu) <=> AMP + Diphosphate + L-Leucyl-tRNA (R03657, EC 6.1.1.4). Catalysed by leucyl-tRNA synthetase: leuS (OF122_00635).
- L-Lysine => L-Lysyl-tRNA. ATP + L-Lysine + tRNA(Lys) <=> AMP + Diphosphate + L-Lysyl-tRNA (R03658, EC 6.1.1.6). Catalysed by lysyl-tRNA synthetase, class I: OF122_16540.
- L-Methionine => L-Methionyl-tRNA. ATP + L-Methionine + tRNA(Met) <=> AMP + Diphosphate + L-Methionyl-tRNA (R03659, EC 6.1.1.10). Catalysed by methionyl-tRNA synthetase: metG (OF122_10610).
- L-Methionyl-tRNA + 10-Formyltetrahydrofolate <=> Tetrahydrofolate + N-Formylmethionyl-tRNA (R03940, EC 2.1.2.9). Catalysed by methionyl-tRNA formyltransferase: fmt (OF122_17535).
- L-Phenylalanine => L-Phenylalanyl-tRNA(Phe). ATP + L-Phenylalanine + tRNA(Phe) <=> AMP + Diphosphate + L-Phenylalanyl-tRNA(Phe) (R03660, EC 6.1.1.20). Catalysed by phenylalanyl-tRNA synthetase alpha chain: pheS (OF122_18645); phenylalanyl-tRNA synthetase beta chain: pheT (OF122_18655).
- L-Proline => L-Prolyl-tRNA(Pro). ATP + L-Proline + tRNA(Pro) <=> AMP + Diphosphate + L-Prolyl-tRNA(Pro) (R03661, EC 6.1.1.15). Catalysed by prolyl-tRNA synthetase: OF122_11090.
- L-Serine => L-Seryl-tRNA(Ser). ATP + L-Serine + tRNA(Ser) <=> AMP + Diphosphate + L-Seryl-tRNA(Ser) (R03662, EC 6.1.1.11). Catalysed by seryl-tRNA synthetase: serS (OF122_10350).
- L-Threonine => L-Threonyl-tRNA(Thr). ATP + L-Threonine + tRNA(Thr) <=> AMP + Diphosphate + L-Threonyl-tRNA(Thr) (R03663, EC 6.1.1.3). Catalysed by threonyl-tRNA synthetase: thrS (OF122_08845).
- L-Tryptophan => L-Tryptophanyl-tRNA(Trp). ATP + L-Tryptophan + tRNA(Trp) <=> AMP + Diphosphate + L-Tryptophanyl-tRNA(Trp) (R03664, EC 6.1.1.2). Catalysed by tryptophanyl-tRNA synthetase: trpS (OF122_00130).
- L-Valine => L-Valyl-tRNA(Val). ATP + L-Valine + tRNA(Val) <=> AMP + Diphosphate + L-Valyl-tRNA(Val) (R03665, EC 6.1.1.9). Catalysed by valyl-tRNA synthetase: OF122_10285.
- L-Aspartate => L-Aspartyl-tRNA(Asp). tRNA(Asp) + L-Aspartate + ATP <=> L-Aspartyl-tRNA(Asp) + Diphosphate + AMP (R05577, EC 6.1.1.12). Catalysed by aspartyl-tRNA synthetase: aspS (OF122_09825).
- L-Glutamate => L-Glutamyl-tRNA(Glu). tRNA(Glu) + L-Glutamate + ATP <=> L-Glutamyl-tRNA(Glu) + Diphosphate + AMP (R05578, EC 6.1.1.17). Catalysed by glutamyl-tRNA synthetase: gltX (OF122_11000), gltX (OF122_14480).
- L-Serine => L-Seryl-tRNA(Sec). ATP + L-Serine + tRNA(Sec) <=> AMP + Diphosphate + L-Seryl-tRNA(Sec) (R08218, EC 6.1.1.11). Catalysed by seryl-tRNA synthetase: serS.

[Other genes on the map]
- OF122_03440: tRNA-Ala [K14218]
- OF122_11985: tRNA-Ala [K14218]
- OF122_19415: tRNA-Ala [K14218]
- OF122_18940: tRNA-Arg [K14219]
- OF122_03035: tRNA-Arg [K14219]
- OF122_11230: tRNA-Arg [K14219]
- OF122_11500: tRNA-Arg [K14219]
- OF122_17420: tRNA-Arg [K14219]
- OF122_11225: tRNA-Asn [K14220]
- OF122_10230: tRNA-Asp [K14221]
- OF122_11215: tRNA-Cys [K14222]
- OF122_13825: tRNA-Gln [K14223]
- OF122_15380: tRNA-Gln [K14223]
- OF122_11565: tRNA-Glu [K14224]
- OF122_11570: tRNA-Glu [K14224]
- OF122_00700: tRNA-Gly [K14225]
- OF122_08935: tRNA-Gly [K14225]
- OF122_16685: tRNA-Gly [K14225]
- OF122_16145: tRNA-His [K14226]
- OF122_03435: tRNA-Ile [K14227]
- OF122_08660: tRNA-Leu [K14228]
- OF122_09525: tRNA-Leu [K14228]
- OF122_10140: tRNA-Leu [K14228]
- OF122_19570: tRNA-Leu [K14228]
- OF122_02885: tRNA-Leu [K14228]
- OF122_10565: tRNA-Lys [K14229]
- OF122_08090: tRNA-Lys [K14229]
- OF122_06440: tRNA-Ile [K14230]
- OF122_04830: tRNA-Met [K14230]
- OF122_03555: tRNA-Met [K14230]
- OF122_16320: tRNA-Phe [K14231]
- OF122_11425: tRNA-Pro [K14232]
- OF122_11720: tRNA-Pro [K14232]
- OF122_15385: tRNA-Pro [K14232]
- OF122_18095: tRNA-Ser [K14233]
- OF122_01400: tRNA-Ser [K14233]
- OF122_10690: tRNA-Ser [K14233]
- OF122_12860: tRNA-Ser [K14233]
- OF122_16365: tRNA-Thr [K14234]
- OF122_01020: tRNA-Thr [K14234]
- OF122_08880: tRNA-Thr [K14234]
- OF122_09250: tRNA-Trp [K14235]
- OF122_08930: tRNA-Tyr [K14236]
- OF122_03945: tRNA-Val [K14237]
- OF122_03950: tRNA-Val [K14237]
- OF122_10190: tRNA-Val [K14237]

This pathway is Aminoacyl-tRNA biosynthesis - Pelagibacterium flavum.
KEGG pathway pem00970
Class: Genetic Information Processing > Translation
